Path2Models BMID000000141965: Zeatin biosynthesis
Organism: Acidiphilium cryptum (strain JF-5)
1 reaction and 1 gene.
The model assigns no subsystems; reactions are grouped by the KEGG pathway of their KEGG reaction, so a group may be only a fragment of its pathway. Arrows are two-way because the pipeline did not curate directions.

reaction | equation | compartment | EC | gene rule | PMID
MNXR59223_i: delta2-isopentenyl-diphosphate:tRNA isopentenyltransferase | Dimethylallyl diphosphate + polynucleotide <=> diphosphate(3-) + tRNA containing 6-isopentenyladenosine | intracellular | 2.5.1.75, 2.5.1.8 | Acry_2834 | -